Organism: Prunus persica

Inferred computationally, by protein orthology, from the curated rice pathway; names of forms and residue numbers follow that pathway's proteins.

Steps:

Step 1. syn-copalyl diphosphate->stemar-13-ene
Equation: syn-copalyl diphosphate => stemar-13-ene
Takes place in: plastid stroma
Enzyme or catalyst: Homologues of ent-sandaracopimaradiene synthase (LOC_OS12G30824.1)
Where:
  syn-copalyl diphosphate = 5alpha,9beta,10alpha-labda-8(20),13-dien-15-yl diphosphate
  Homologues of ent-sandaracopimaradiene synthase (LOC_OS12G30824.1) = any of PRUPE_4G238400, LOC18778990

Participating genes (2): LOC18778990, PRUPE_4G238400

Name of the pathway: Oryzalexin S biosynthesis
Plant Reactome R-PPE-1119521; GO: diterpene phytoalexin biosynthetic process (GO:0051502)

Part of: Secondary metabolism